KEGG_PRE-MRNA-SPLICING_FACTOR_CDC5/CEF1
Populus trichocarpa, PlantGSEA

pre-mRNA-splicing factor CDC5/CEF1

Genes (2):
Potri.019G018400, Potri.013G046300
